EMBL GEMs Lactobacillus senmaizukei DSM 21775 NBRC 103853: Sterol Biosynthesis
Organism: Lactobacillus senmaizukei DSM 21775 NBRC 103853
6 reactions and 3 genes.
The model file names no subsystems; reactions are grouped by the subsystem or pathway that their identifiers have in BiGG, VMH, KEGG or MetaCyc, so a group may be only a fragment of its pathway.

1. Mevalonate kinase  atp (MEVK1), EC 2.7.1.36
   ATP + R Mevalonate → ADP + H+ + R 5 Phosphomevalonate  (cytosol)
   Genes: WP_061776483.1

2. Phosphomevalonate kinase (PMEVK), EC 2.7.4.2
   ATP + R 5 Phosphomevalonate → ADP + R 5 Diphosphomevalonate  (cytosol)
   Genes: WP_061776440.1

3. Diphosphomevalonate decarboxylase (DPMVD), EC 4.1.1.33
   ATP + R 5 Diphosphomevalonate → ADP + CO2 + Isopentenyl diphosphate + Phosphate  (cytosol)
   Genes: WP_061776441.1

4. Mevalonate kinase  ctp (MEVK2), EC 2.7.1.36
   CTP + R Mevalonate → CDP + H+ + R 5 Phosphomevalonate  (cytosol)
   Genes: WP_061776483.1

5. Mevalonate kinase  gtp (MEVK3), EC 2.7.1.36
   GTP + R Mevalonate → GDP + H+ + R 5 Phosphomevalonate  (cytosol)
   Genes: WP_061776483.1

6. Mevalonate kinase  utp (MEVK4), EC 2.7.1.36
   UTP + R Mevalonate → H+ + UDP + R 5 Phosphomevalonate  (cytosol)
   Genes: WP_061776483.1

Genes: WP_061776441.1, WP_061776483.1, WP_061776440.1